A KEGG organism pathway
Organism: Emys orbicularis (European pond turtle) (Eukaryotes > Animals > Reptiles > Testudines)
Genes are placed on KEGG's reference pathway by orthology. The organism may not use every step.
Only part of this genome's gene assignments is listed here.

[Genes]
- ITGB1 (135874912): integrin beta 1 [K05719]
- ITGA2 (135880343): integrin alpha 2 [K06481]

This pathway is Virion - Rotavirus - Emys orbicularis (European pond turtle).
KEGG pathway eob03271
Class: Genetic Information Processing > Information processing in viruses
